Coenzyme metabolism > prenylquinone biosynthesis > solanesyl diphosphate synthase activities
Fragaria vesca, MapMan bin assignment (PLAZA 5.0)

Identifier: 7.8.2
Parent bin: Coenzyme metabolism > prenylquinone biosynthesis
Child terms with annotated genes: Coenzyme metabolism > prenylquinone biosynthesis > solanesyl diphosphate synthase activities > solanesyl diphosphate synthase (SPS1/2) (1); Coenzyme metabolism > prenylquinone biosynthesis > solanesyl diphosphate synthase activities > trans-long-chain prenyl diphosphate synthase (PPPS) (1)

Coenzyme metabolism > prenylquinone biosynthesis > solanesyl diphosphate synthase activities > solanesyl diphosphate synthase (SPS1/2) (1):
FvH4_3g17330

Coenzyme metabolism > prenylquinone biosynthesis > solanesyl diphosphate synthase activities > trans-long-chain prenyl diphosphate synthase (PPPS) (1):
- FvH4_3g05080
